D-ribose degradation in Kibdelosporangium aridum

Class: Carbohydrate metabolism. Proteins placed by automatic annotation (unreviewed entries).

Sub-pathway: D-ribose 5-phosphate from beta-D-ribopyranose
Step 2 of 2: ribokinase (EC 2.7.1.15). Genes: rbsK (SAMN05661093_03225, A0A1Y5XI50)
  D-ribose + ATP = D-ribose 5-phosphate + ADP + H(+) [RHEA:13697]
